Pathway: Vitamin B6 metabolism - Pectobacterium actinidiae
KEGG pathway pacb00750
Organism: Pectobacterium actinidiae (Prokaryotes > Bacteria > Enterobacteria > Pectobacterium)
The steps and any description are KEGG's general ones. This genome's genes are matched to them by orthology.
Class: Metabolism > Metabolism of cofactors and vitamins

[Pyridoxal phosphate biosynthesis, erythrose-4P => pyridoxal-P (module M00124, complete in this genome)]
1. D-Erythrose 4-phosphate <=> 4-Phospho-D-erythronate. D-Erythrose 4-phosphate + NAD+ + H2O <=> 4-Phospho-D-erythronate + NADH + H+ (R01825, EC 1.2.1.72). Catalysed by D-erythrose 4-phosphate dehydrogenase: epd (M9782_20800).
2. 4-Phospho-D-erythronate <=> 2-Oxo-3-hydroxy-4-phosphobutanoate. 4-Phospho-D-erythronate + NAD+ <=> 2-Oxo-3-hydroxy-4-phosphobutanoate + NADH + H+ (R04210, EC 1.1.1.290). Catalysed by erythronate-4-phosphate dehydrogenase: pdxB (M9782_16620).
3. 2-Oxo-3-hydroxy-4-phosphobutanoate <=> O-Phospho-4-hydroxy-L-threonine. O-Phospho-4-hydroxy-L-threonine + 2-Oxoglutarate <=> 2-Oxo-3-hydroxy-4-phosphobutanoate + L-Glutamate (R05085, EC 2.6.1.52). Catalysed by phosphoserine aminotransferase: serC (M9782_11195).
4. O-Phospho-4-hydroxy-L-threonine => 2-Amino-3-oxo-4-phosphonooxybutyrate. O-Phospho-4-hydroxy-L-threonine + NAD+ <=> 2-Amino-3-oxo-4-phosphonooxybutyrate + NADH + H+ (R05681, EC 1.1.1.262). Catalysed by 4-hydroxythreonine-4-phosphate dehydrogenase: pdxA (M9782_20525).
5. 2-Amino-3-oxo-4-phosphonooxybutyrate => 3-Amino-2-oxopropyl phosphate. 2-Amino-3-oxo-4-phosphonooxybutyrate <=> 3-Amino-2-oxopropyl phosphate + CO2 (R07406, EC 1.1.1.262). Catalysed by 4-hydroxythreonine-4-phosphate dehydrogenase: pdxA.
6. 3-Amino-2-oxopropyl phosphate => Pyridoxine phosphate. 3-Amino-2-oxopropyl phosphate + 1-Deoxy-D-xylulose 5-phosphate <=> Pyridoxine phosphate + Orthophosphate + 2 H2O (R05838, EC 2.6.99.2). Catalysed by pyridoxine 5-phosphate synthase: pdxJ (M9782_17875).
7. Pyridoxine phosphate => Pyridoxal phosphate. Pyridoxine phosphate + Oxygen <=> Hydrogen peroxide + Pyridoxal phosphate (R00278, EC 1.4.3.5). Catalysed by pyridoxamine 5'-phosphate oxidase: pdxH (M9782_14400).

[Further reactions]
- O-Phospho-4-hydroxy-L-threonine => 4-Hydroxy-L-threonine. O-Phospho-4-hydroxy-L-threonine + H2O <=> 4-Hydroxy-L-threonine + Orthophosphate (R05086, EC 4.2.3.1). Catalysed by threonine synthase: thrC (M9782_20685).
- Pyridoxal => Pyridoxal phosphate. ATP + Pyridoxal <=> ADP + Pyridoxal phosphate (R00174, EC 2.7.1.35). Catalysed by pyridoxine kinase: pdxY (M9782_14390).
- Pyridoxine <=> Pyridoxal. Pyridoxine + Oxygen <=> Pyridoxal + Hydrogen peroxide (R01711, EC 1.4.3.5). Catalysed by pyridoxamine 5'-phosphate oxidase: pdxH.
- Pyridoxine => Pyridoxine phosphate. ATP + Pyridoxine <=> ADP + Pyridoxine phosphate (R01909, EC 2.7.1.35). Catalysed by pyridoxine kinase: pdxY.
- Pyridoxamine phosphate => Pyridoxal phosphate. Pyridoxamine phosphate + H2O + Oxygen <=> Pyridoxal phosphate + Ammonia + Hydrogen peroxide (R00277, EC 1.4.3.5). Catalysed by pyridoxamine 5'-phosphate oxidase: pdxH.
- Pyridoxamine <=> Pyridoxal. Pyridoxamine + H2O + Oxygen <=> Pyridoxal + Ammonia + Hydrogen peroxide (R01710, EC 1.4.3.5). Catalysed by pyridoxamine 5'-phosphate oxidase: pdxH.
- Pyridoxamine => Pyridoxamine phosphate. ATP + Pyridoxamine <=> ADP + Pyridoxamine phosphate (R02493, EC 2.7.1.35). Catalysed by pyridoxine kinase: pdxY.

[Modules complete in this genome]
- Pyridoxal phosphate biosynthesis, erythrose-4P => pyridoxal-P (M00124)
